Lipopolysaccharide Biosynthesis / Recycling in Bradyrhizobium oligotrophicum S58
Subsystem of EMBL GEMs Bradyrhizobium oligotrophicum S58, a genome-scale metabolic model of Bradyrhizobium oligotrophicum S58. It holds 29 reactions and 23 genes.
The model file names no subsystems; reactions are grouped by the subsystem or pathway that their identifiers have in BiGG, VMH, KEGG or MetaCyc, so a group may be only a fragment of its pathway.

reaction | equation | compartment | EC | gene rule | PMID
KDOPS: 3-deoxy -D-manno-octulosonic -acid 8-phosphate synthase | D-Arabinose 5-phosphate + H2O + Phosphoenolpyruvate -> 3-Deoxy-D-manno-octulosonate 8-phosphate + Phosphate | cytosol | 2.5.1.55 | kdsA [WP_015666641_1] | -
KDOPP: 3-deoxy-manno-octulosonate-8-phosphatase | H2O + 3-Deoxy-D-manno-octulosonate 8-phosphate -> 3-Deoxy-D-manno-2-octulosonate + Phosphate | cytosol | 3.1.3.45 | - | -
KDOCT2: 3-deoxy-manno-octulosonate cytidylyltransferase | CTP + 3-Deoxy-D-manno-2-octulosonate -> CMP-3-deoxy-D-manno-octulosonate + Diphosphate | cytosol | 2.7.7.38 | S58_RS32460 [WP_015669674_1] | -
MOAT: 3-deoxy-D-manno-octulosonic acid transferase | CMP-3-deoxy-D-manno-octulosonate + 2,3,2'3'-Tetrakis(beta-hydroxymyristoyl)-D-glucosaminyl-1,6-beta-D-glucosamine 1,4'-bisphosphate -> CMP + H+ + KDO-lipid IV(A) | cytosol | 2.4.99.12 | S58_RS30770 [WP_015669339_1] | -
MOAT2: 3-deoxy-D-manno-octulosonic acid transferase | CMP-3-deoxy-D-manno-octulosonate + KDO-lipid IV(A) -> CMP + H+ + KDO(2)-lipid IV(A) | cytosol | 2.4.99.13 | S58_RS30770 [WP_015669339_1] | -
EDTXS1: Endotoxin Synthesis (lauroyl transferase) | Dodecanoyl-ACP (n-C12:0ACP) + KDO(2)-lipid IV(A) -> Acyl carrier protein + KDO(2)-lipid IV(A) with laurate | cytosol | 2.3.1.241 | S58_RS14680 [WP_015666118_1] | -
UAGAAT: UDP-N-acetylglucosamine acyltransferase | (R)-3-Hydroxytetradecanoyl-[acyl-carrier protein] + UDP-N-acetyl-D-glucosamine <-> Acyl carrier protein + UDP-3-O-(3-hydroxytetradecanoyl)-N-acetylglucosamine | cytosol | 2.3.1.129 | lpxA [WP_015666568_1] or (S58_RS20430 [WP_006610957_1] and lpxA [WP_015666568_1]) | -
UHGADA: UDP-3-O-acetylglucosamine deacetylase | H2O + UDP-3-O-(3-hydroxytetradecanoyl)-N-acetylglucosamine -> Acetate + UDP-3-O-(3-hydroxytetradecanoyl)-D-glucosamine | cytosol | 3.5.1.108 | lpxC [WP_015665098_1] | -
U23GAAT: UDP-3-O-(3-hydroxymyristoyl)glucosamine acyltransferase | (R)-3-Hydroxytetradecanoyl-[acyl-carrier protein] + UDP-3-O-(3-hydroxytetradecanoyl)-D-glucosamine -> Acyl carrier protein + H+ + UDP-2,3-bis(3-hydroxytetradecanoyl)glucosamine | cytosol | 2.3.1.191 | lpxD [WP_015666566_1] | -
LPADSS: Lipid A disaccaride synthase | 2,3-Bis(3-hydroxytetradecanoyl)-beta-D-glucosaminyl 1-phosphate + UDP-2,3-bis(3-hydroxytetradecanoyl)glucosamine -> H+ + Lipid A Disaccharide + UDP | cytosol | 2.4.1.182 | lpxB [WP_015666570_1] | -
TDSK: Tetraacyldisaccharide 4'kinase | ATP + Lipid A Disaccharide -> ADP + H+ + 2,3,2'3'-Tetrakis(beta-hydroxymyristoyl)-D-glucosaminyl-1,6-beta-D-glucosamine 1,4'-bisphosphate | cytosol | 2.7.1.130 | lpxK [WP_015669338_1] | -
USHD: UDP-sugar hydrolase | H2O + UDP-2,3-bis(3-hydroxytetradecanoyl)glucosamine -> 2 H+ + 2,3-Bis(3-hydroxytetradecanoyl)-beta-D-glucosaminyl 1-phosphate + UMP | cytosol | 3.6.1.54 | S58_RS12695 [WP_042339337_1] | -
EDTXS2: Endotoxin Synthesis (myristoyl transferase) | KDO(2)-lipid IV(A) with laurate + Myristoyl-ACP (n-C14:0ACP) -> Acyl carrier protein + KDO(2)-lipid (A) | cytosol | 2.3.1.243 | - | -
HEPT1: Heptosyltransferase I (LPS core synthesis) | ADP-L-glycero-D-manno-heptose + KDO(2)-lipid (A) -> ADP + H+ + Heptosyl-kdo2-lipidA | cytosol | 2.4 | - | -
HEPT2: Heptosyltransferase II (LPS core synthesis) | ADP-L-glycero-D-manno-heptose + Heptosyl-kdo2-lipidA -> ADP + H+ + Heptosyl-heptosyl-kdo2-lipidA | cytosol | 2 | waaF [WP_015665616_1] | -
GLCTR4: Glucosyltransferase (LPS core synthesis) (glucosyl-(1->4Hep1)-heptosyl-(1->3)-heptosyl-(1->5)-kdo2-lipidA) | Heptosyl-heptosyl-kdo2-lipidA + UDPglucose -> H+ + UDP + Glucosyl-heptosyl-heptosyl-kdo2-lipidA | cytosol | - | - | -
HEPT5: Heptosyltransferase (LPS core synthesis) (heptosyl-(1->3Hep2)-glucosyl-(1->4Hep1)-heptosyl-(1->3)-heptosyl-(1->5)-kdo2-lipidA) | ADP-L-glycero-D-manno-heptose + Glucosyl-heptosyl-heptosyl-kdo2-lipidA -> ADP + H+ + Heptosyl-glucosyl-heptosyl-heptosyl-kdo2-lipidA | cytosol | - | - | -
GM1LIPAabcpp: Geobacter metallireucens modelified lipid A transport via ABC system (periplasm) | ATP [cytosol] + H2O [cytosol] + Heptosyl-glucosyl-heptosyl-heptosyl-kdo2-lipidA [cytosol] -> ADP [cytosol] + H+ [cytosol] + Phosphate [cytosol] + Heptosyl-glucosyl-heptosyl-heptosyl-kdo2-lipidA [periplasm] | several | - | S58_RS12165 [WP_015665611_1] | -
LA4NTGM1pp: 4-amino-4-deoxy-L-arabinotransferase (LPS lipid A modification, periplasmic face of membrane)) | Undecaprenyl phosphate-4-amino-4-deoxy-L-arabinose + Heptosyl-glucosyl-heptosyl-heptosyl-kdo2-lipidA -> Undecaprenyl phosphate + 4-Amino-4-deoxy-L-arabinose modified core oligosaccharide lipid A (G. metallireducens, variant 1) | periplasm | - | S58_RS19370 [WP_015667056_1] | -
GM1LIPAabctex: G. metallireducens core lipid A transport via ABC system (periplasm to extracellular) | ATP [cytosol] + H2O [cytosol] + 4-Amino-4-deoxy-L-arabinose modified core oligosaccharide lipid A (G. metallireducens, variant 1) [periplasm] -> ADP [cytosol] + H+ [cytosol] + Phosphate [cytosol] + 4-Amino-4-deoxy-L-arabinose modified core oligosaccharide lipid A (G. metallireducens, variant 1) [extracellular space] | several | - | - | -
UDCPPtppi: Undecaprenyl phosphate transport (cytoplasm to periplasm) | Undecaprenyl phosphate [periplasm] -> Undecaprenyl phosphate [cytosol] | several | - | - | -
S7PI: Sedoheptulose 7-phosphate isomerase | Sedoheptulose 7-phosphate -> D-Glycero-D-manno-heptose 7-phosphate | cytosol | 5.3.1.28 | S58_RS12350 [WP_006608947_1] or S58_RS21445 [WP_015667473_1] or WP_042339301.1 or WP_083938503.1 | -
GMHEPK: D-glycero-D-manno-heptose 7-phosphate kinase | ATP + D-Glycero-D-manno-heptose 7-phosphate -> ADP + D-Glycero-D-manno-heptose 1,7-bisphosphate + H+ | cytosol | - | rfaE1 [WP_015665618_1] | -
GMHEPPA: D-glycero-D-manno-heptose 1,7-bisphosphate phosphatase | D-Glycero-D-manno-heptose 1,7-bisphosphate + H2O -> D-Glycero-D-manno-heptose 1-phosphate + Phosphate | cytosol | - | S58_RS12180 [WP_015665614_1] | -
GMHEPAT: D-glycero-D-manno-hepose 1-phosphate adenyltransferase | ATP + D-Glycero-D-manno-heptose 1-phosphate + H+ -> ADP-D-glycero-D-manno-heptose + Diphosphate | cytosol | 2.7.7.70 | rfaE1 [WP_015665618_1] | -
AGMHE: ADP-D-glycero-D-manno-heptose epimerase | ADP-D-glycero-D-manno-heptose -> ADP-L-glycero-D-manno-heptose | cytosol | 5.1.3.20 | rfaD [WP_015665617_1] or S58_RS12355 [WP_015665648_1] | -
UDPGDC: UDP-glucuronate C-4'' decarboxylase | NAD+ + UDP-D-glucuronate -> CO2 + NADH + UDP-4-keto-pyranose | cytosol | 1.1.1.305 | - | -
UDPKAAT: UDP-4''-ketopentose:UDP-4-amino-4-deoxy-L-arabinose aminotransferase | L-Glutamate + UDP-4-keto-pyranose <-> 2-Oxoglutarate + Uridine 5''-diphospho-{beta}-4-deoxy-4-amino-L-arabinose | cytosol | 2.6.1.87 | S58_RS11265 [WP_015665425_1] | -
ULA4Ntppi: Transport (cytoplasm to periplasm) | Undecaprenyl phosphate-4-amino-4-deoxy-L-arabinose [cytosol] -> Undecaprenyl phosphate-4-amino-4-deoxy-L-arabinose [periplasm] | several | - | - | -

Genes: rfaD, S58_RS12355, S58_RS14680, S58_RS12165, rfaE1, S58_RS12180, waaF, S58_RS32460, kdsA, S58_RS19370, lpxB, S58_RS30770, S58_RS12350, S58_RS21445, WP_042339301.1, WP_083938503.1, lpxK, lpxD, lpxA, S58_RS20430, S58_RS11265, lpxC, S58_RS12695